CDP-diacylglycerol biosynthesis in Acinetobacter calcoaceticus

Class: Phospholipid metabolism. Proteins placed by automatic annotation (unreviewed entries).

Sub-pathway: CDP-diacylglycerol from sn-glycerol 3-phosphate
Step 1 of 3: glycerol-3-phosphate 1-O-acyltransferase (EC 2.3.1.15). Genes: plsB (EC844_101136, A0A4R1Y570)
  sn-glycerol 3-phosphate + an acyl-CoA = a 1-acyl-sn-glycero-3-phosphate + CoA [RHEA:15325]
Step 3 of 3: phosphatidate cytidylyltransferase (EC 2.7.7.41). Genes: EC844_10526 (A0A4R1Y7Q6)
  a 1,2-diacyl-sn-glycero-3-phosphate + CTP + H(+) = a CDP-1,2-diacyl-sn-glycerol + diphosphate [RHEA:16229]
